Glycine biosynthesis in Candidatus Aramenus sulfurataquae

Class: Amino-acid biosynthesis. Proteins placed by automatic annotation (unreviewed entries).

Other members. Genes: glyA (ASUL_01749, W7KYB8)
